Malonyl-CoA biosynthesis in Xanthomonas graminis pv. arrhenatheri LMG 727

Class: Lipid metabolism. Proteins placed by automatic annotation (unreviewed entries).

Sub-pathway: malonyl-CoA from acetyl-CoA
Step 1 of 1: biotin carboxylase (EC 6.3.4.14). Genes: accC (XTALMG727_3058, A0A0K3A4D7)
  N(6)-biotinyl-L-lysyl-[protein] + hydrogencarbonate + ATP = N(6)-carboxybiotinyl-L-lysyl-[protein] + ADP + phosphate + H(+) [RHEA:13501]
Step 1 of 1: acetyl-CoA carboxytransferase (EC 2.1.3.15). Genes: accD (XTALMG727_1463, A0A0K2ZJ82), accA (XTALMG727_1094, A0A0K2ZMV8)
  N(6)-carboxybiotinyl-L-lysyl-[protein] + acetyl-CoA = N(6)-biotinyl-L-lysyl-[protein] + malonyl-CoA [RHEA:54728]
